Phosphatidylglycerol biosynthesis in Fusarium oligoseptatum

Class: Phospholipid metabolism. Proteins placed by automatic annotation (unreviewed entries).

Sub-pathway: phosphatidylglycerol from CDP-diacylglycerol
Step 1 of 2: CDP-diacylglycerol--glycerol-3-phosphate 1-phosphatidyltransferase (EC 2.7.8.5). Genes: CEP52_006146 (A0A428TUD3)
  a CDP-1,2-diacyl-sn-glycerol + sn-glycerol 3-phosphate = a 1,2-diacyl-sn-glycero-3-phospho-(1'-sn-glycero-3'-phosphate) + CMP + H(+) [RHEA:12593]
